Oropetium_20150105_17762 targets
Oropetium thomaeum, PlantRegMap

Method: promoter motif matches that lie in conserved elements or pass the FunTFBS conservation filter

Targets with a functional binding site (FunTFBS) (9):
Oropetium_20150105_00733, Oropetium_20150105_24943, Oropetium_20150105_22339, Oropetium_20150105_06174, Oropetium_20150105_27690, Oropetium_20150105_09413, Oropetium_20150105_06011, Oropetium_20150105_17288, Oropetium_20150105_10887

Targets with a motif in a conserved element (44):
Oropetium_20150105_00136 Oropetium_20150105_01164 Oropetium_20150105_01837 Oropetium_20150105_02154 Oropetium_20150105_02258 Oropetium_20150105_02561 Oropetium_20150105_02866 Oropetium_20150105_03126 Oropetium_20150105_03301 Oropetium_20150105_03992 Oropetium_20150105_05542 Oropetium_20150105_05837 Oropetium_20150105_06055 Oropetium_20150105_07280 Oropetium_20150105_07921 Oropetium_20150105_09460 Oropetium_20150105_09880 Oropetium_20150105_10985 Oropetium_20150105_12466 Oropetium_20150105_12537 Oropetium_20150105_13078 Oropetium_20150105_13408 Oropetium_20150105_13608 Oropetium_20150105_14131 Oropetium_20150105_16438
Oropetium_20150105_17208 Oropetium_20150105_17677 Oropetium_20150105_19118 Oropetium_20150105_19543 Oropetium_20150105_20410 Oropetium_20150105_20700 Oropetium_20150105_20736 Oropetium_20150105_22576 Oropetium_20150105_23078 Oropetium_20150105_23756 Oropetium_20150105_23757 Oropetium_20150105_23973 Oropetium_20150105_25179 Oropetium_20150105_25232 Oropetium_20150105_26198 Oropetium_20150105_26683 Oropetium_20150105_27609 Oropetium_20150105_27799 Oropetium_20150105_28397
